Glycogen biosynthesis in Micromonospora robiginosa

Class: Glycan biosynthesis. Proteins placed by automatic annotation (unreviewed entries).

Member: glucose-1-phosphate adenylyltransferase (EC 2.7.7.27). Genes: glgC (H1D33_16655, A0A7L6AZQ0)
  alpha-D-glucose 1-phosphate + ATP + H(+) = ADP-alpha-D-glucose + diphosphate [RHEA:12120]
Other members. Genes: glgB (H1D33_16635, A0A7L6AZ47)
